Threonine and Lysine Metabolism in Paenibacillus sanguinis 2301083 DSM 16941
Subsystem of EMBL GEMs Paenibacillus sanguinis 2301083 DSM 16941, a genome-scale metabolic model of Paenibacillus sanguinis 2301083 DSM 16941. It holds 12 reactions and 15 genes.
The model file names no subsystems; reactions are grouped by the subsystem or pathway that their identifiers have in BiGG, VMH, KEGG or MetaCyc, so a group may be only a fragment of its pathway.

1. Aspartate kinase, EC 2.7.2.4
   L-Aspartate + ATP <=> 4-Phospho-L-aspartate + ADP  (cytosol)
   Genes: WP_018751520.1 or WP_018752391.1

2. Homoserine dehydrogenase (NADPH), EC 1.1.1.3
   L-Homoserine + NADP+ <=> L-Aspartate 4-semialdehyde + H+ + NADPH  (cytosol)
   Genes: WP_018752368.1

3. Dihydrodipicolinate synthase
   L-Aspartate 4-semialdehyde + Pyruvate => 2,3-Dihydrodipicolinate + H+ + 2 H2O  (cytosol)
   Genes: WP_018752573.1 or WP_018752921.1 or WP_026263472.1

4. Dihydrodipicolinate reductase (NADPH), EC 1.3.1.26
   2,3-Dihydrodipicolinate + H+ + NADPH => NADP+ + 2,3,4,5-Tetrahydrodipicolinate  (cytosol)
   Genes: WP_018751374.1

5. Tetrahydrodipicolinate succinylase, EC 2.3.1.117
   H2O + Succinyl-CoA + 2,3,4,5-Tetrahydrodipicolinate => CoA + N-Succinyl-2-L-amino-6-oxoheptanedioate  (cytosol)

6. Succinyldiaminopimelate transaminase, EC 2.6.1.17
   2-Oxoglutarate + N-Succinyl-LL-2,6-diaminoheptanedioate <=> L-Glutamate + N-Succinyl-2-L-amino-6-oxoheptanedioate  (cytosol)
   Genes: WP_018753217.1

7. Homoserine kinase, EC 2.7.1.39
   ATP + L-Homoserine => ADP + H+ + O-Phospho-L-homoserine  (cytosol)
   Genes: WP_018752370.1

8. Threonine synthase, EC 4.2.3.1
   H2O + O-Phospho-L-homoserine => Phosphate + L-Threonine  (cytosol)
   Genes: WP_018752369.1

9. Succinyl-diaminopimelate desuccinylase, EC 3.5.1.18
   H2O + N-Succinyl-LL-2,6-diaminoheptanedioate => LL-2,6-Diaminoheptanedioate + Succinate  (cytosol)
   Genes: WP_018750525.1 or WP_018753945.1

10. Diaminopimelate epimerase, EC 5.1.1.7
   LL-2,6-Diaminoheptanedioate <=> Meso-2,6-Diaminoheptanedioate  (cytosol)
   Genes: WP_018751585.1

11. Diaminopimelate decarboxylase, EC 4.1.1.20
   Meso-2,6-Diaminoheptanedioate + H+ => CO2 + L-Lysine  (cytosol)
   Genes: WP_018751463.1

12. Lysine decarboxylase, EC 4.1.1.18
   H+ + L-Lysine => 1,5-Diaminopentane + CO2  (cytosol)
   Genes: WP_018753503.1